Glycine and Serine Metabolism in Saccharopolyspora erythraea NRRL 2338
Subsystem of EMBL GEMs Saccharopolyspora erythraea NRRL 2338, a genome-scale metabolic model of Saccharopolyspora erythraea NRRL 2338. It holds 10 reactions and 21 genes.
The model file names no subsystems; reactions are grouped by the subsystem or pathway that their identifiers have in BiGG, VMH, KEGG or MetaCyc, so a group may be only a fragment of its pathway.

1. D-serine dehydrogenase (DSERDHr)
   NADP+ + D-Serine <-> 2-Aminomalonate semialdehyde + H+ + NADPH  (cytosol)
   Genes: WP_081468253.1 or SACE_RS22310 [WP_085982007_1]

2. L-serine dehydrogenase (LSERDHr), EC 1.1.1.276
   NADP+ + L-Serine <-> 2-Aminomalonate semialdehyde + H+ + NADPH  (cytosol)
   Genes: WP_081468253.1 or SACE_RS22310 [WP_085982007_1]

3. Glycerate kinase (GLYCK2), EC 2.7.1.31
   ATP + (R)-Glycerate -> D-Glycerate 2-phosphate + ADP + H+  (cytosol)
   Genes: WP_009950876.1 or SACE_RS32380 [WP_011875134_1]

4. Phosphoglycerate dehydrogenase (PGCD), EC 1.1.1.95
   3-Phospho-D-glycerate + NAD+ -> 3-Phosphohydroxypyruvate + H+ + NADH  (cytosol)
   Genes: SACE_RS25175 [WP_009942398_1] or SACE_RS22100 [WP_009943575_1] or serA [WP_009944400_1] or SACE_RS20500 [WP_009949115_1] or SACE_RS09515 [WP_011873511_1] or WP_011874396.1

5. Phosphoserine transaminase (PSERT), EC 2.6.1.52
   3-Phosphohydroxypyruvate + L-Glutamate -> 2-Oxoglutarate + O-Phospho-L-serine  (cytosol)
   Genes: serC [WP_009950047_1]

6. Phosphoserine phosphatase (L-serine) (PSP_L), EC 3.1.3.3
   H2O + O-Phospho-L-serine -> Phosphate + L-Serine  (cytosol)
   Genes: SACE_RS33515 [WP_009943980_1] or serB [WP_011873280_1]

7. Glycine hydroxymethyltransferase, reversible (GHMT2r), EC 2.1.2.1
   L-Serine + 5,6,7,8-Tetrahydrofolate <-> Glycine + H2O + 5,10-Methylenetetrahydrofolate  (cytosol)
   Genes: glyA [WP_011874365_1] or glyA [WP_011874809_1]

8. Glycine C-acetyltransferase (GLYAT), EC 2.3.1.37
   Acetyl-CoA + Glycine <-> L-2-Amino-3-oxobutanoate + CoA  (cytosol)
   Genes: SACE_RS30705 [WP_009945973_1] or SACE_RS21695 [WP_009950596_1]

9. L-serine deaminase (SERD_L), EC 4.3.1.19
   L-Serine -> Ammonium + Pyruvate  (cytosol)
   Genes: SACE_RS30645 [WP_009945988_1] or ilvA [WP_009950491_1] or SACE_RS09580 [WP_011873515_1] or SACE_RS21815 [WP_021341886_1]

10. L-threonine dehydrogenase (THRD), EC 1.1.1.103
   NAD+ + L-Threonine -> L-2-Amino-3-oxobutanoate + H+ + NADH  (cytosol)
   Genes: tdh [WP_009945974_1]

Genes: WP_081468253.1, SACE_RS22310, glyA, SACE_RS30705, SACE_RS21695, WP_009950876.1, SACE_RS32380, SACE_RS25175, SACE_RS22100, serA, SACE_RS20500, SACE_RS09515, WP_011874396.1, serC, SACE_RS33515, serB, SACE_RS30645, ilvA, SACE_RS09580, SACE_RS21815, tdh